# Chromatin organisation > nucleosome remodeling > INO80 chromatin remodeling complex > NTD module > component *(NFRKB1)

Organism: Solanum tuberosum
Source: MapMan bin assignment (Mercator4 v7, UniTato)

Genes assigned to this bin (2):
- Soltu.DM.10G023700
- Soltu.DM.11G026240

Identifier: 11.4.3.6.1
Parent bin: Chromatin organisation > nucleosome remodeling > INO80 chromatin remodeling complex > NTD module
